RNA processing > pre-RNA splicing > spliceosome-associated non-snRNP MOS4-associated complex (MAC) > recruitment to spliceosome > arginine methyltransferase (PRMT5/CAU1)
Marchantia polymorpha, MapMan bin assignment (MapMan store resource 538)

Identifier: 16.1.3.3.1
Parent bin: RNA processing > pre-RNA splicing > spliceosome-associated non-snRNP MOS4-associated complex (MAC) > recruitment to spliceosome

Genes assigned to this bin (1):
- mapoly0116s0029
